Organism: Erigeron canadensis
Source: MapMan bin assignment (PLAZA 5.0)

Genes assigned to this bin (3):
- ECA246G1372
- ECA238G1370
- ECA233G0013

MapMan bin: Solute transport > carrier-mediated transport > APC superfamily > AAAP family > proline transporter (ProT)
Identifier: 24.2.3.4.3
Parent bin: Solute transport > carrier-mediated transport > APC superfamily > AAAP family
